Pathway: Exopolysaccharide biosynthesis - Streptococcus oralis
KEGG pathway sor00543
Organism: Streptococcus oralis (Prokaryotes > Bacteria > Bacilli > Streptococcus)
Derived from the reference map by orthology, which does not show that the pathway is active here.
Class: Metabolism > Glycan biosynthesis and metabolism

[Genes]
* SOR_1521: serine O-acetyltransferase [K00640; EC 2.3.1.30]
